Sobic.002G421800 targets
Sorghum bicolor, PlantRegMap

Method: promoter scan with the factor's binding motif, no further support

Genes with the motif in their promoter (978):
Sobic.008G055800 Sobic.004G129900 Sobic.006G053000 Sobic.009G054100 Sobic.006G096200 Sobic.003G165101 Sobic.008G065100 Sobic.003G135101 Sobic.005G010400 Sobic.004G100500 Sobic.008G071550 Sobic.005G189100 Sobic.008G161300 Sobic.001G035100 Sobic.006G055700 Sobic.001G097300 Sobic.009G000400 Sobic.003G003900 Sobic.010G278600 Sobic.004G285000 Sobic.006G075350 Sobic.004G062200 Sobic.002G190400 Sobic.007G169566 Sobic.008G090300
Sobic.009G143800 Sobic.008G172600 Sobic.004G265700 Sobic.003G292700 Sobic.009G241700 Sobic.008G128066 Sobic.001G478300 Sobic.005G127200 Sobic.010G097400 Sobic.005G158300 Sobic.001G366100 Sobic.010G227150 Sobic.003G181800 Sobic.004G245500 Sobic.002G094000 Sobic.008G106550 Sobic.008G031700 Sobic.002G268250 Sobic.003G203500 Sobic.010G168200 Sobic.007G154901 Sobic.001G028700 Sobic.009G084700 Sobic.002G099200 Sobic.006G046400
Sobic.003G028500 Sobic.001G215300 Sobic.003G417000 Sobic.001G000400 Sobic.005G151200 Sobic.002G049300 Sobic.005G043900 Sobic.003G094700 Sobic.004G324100 Sobic.004G156800 Sobic.008G191900 Sobic.001G500600 Sobic.009G244600 Sobic.001G541900 Sobic.002G420000 Sobic.003G086300 Sobic.002G425700 Sobic.002G170780 Sobic.002G363000 Sobic.004G173800 Sobic.008G017100 Sobic.009G086300 Sobic.001G046700 Sobic.005G011900 Sobic.008G078900
Sobic.010G094800 Sobic.010G023400 Sobic.007G027100 Sobic.008G132300 Sobic.010G182600 Sobic.003G117900 Sobic.010G002500 Sobic.008G183400 Sobic.003G403500 Sobic.009G098300 Sobic.005G015900 Sobic.001G052000 Sobic.001G384000 Sobic.001G154400 Sobic.002G027300 Sobic.002G001300 Sobic.004G148100 Sobic.008G066200 Sobic.002G195066 Sobic.007G220900 Sobic.009G075800 Sobic.001G014900 Sobic.005G055150 Sobic.001G394700 Sobic.003G220100
Sobic.006G160300 Sobic.005G155600 Sobic.010G088000 Sobic.004G293300 Sobic.010G096700 Sobic.001G010900 Sobic.007G075200 Sobic.002G139400 Sobic.003G178800 Sobic.002G267100 Sobic.002G407900 Sobic.008G190800 Sobic.004G107700 Sobic.008G191400 Sobic.005G152600 Sobic.009G197500 Sobic.004G345500 Sobic.003G327700 Sobic.001G011000 Sobic.001G038300 Sobic.002G015100 Sobic.005G063400 Sobic.009G081100 Sobic.001G538275 Sobic.010G151575
Sobic.010G071650 Sobic.001G031800 Sobic.001G238600 Sobic.007G010000 Sobic.006G183200 Sobic.001G113500 Sobic.003G068200 Sobic.007G127100 Sobic.007G090418 Sobic.005G135800 Sobic.001G358600 Sobic.003G116800 Sobic.007G066566 Sobic.001G300600 Sobic.002G128600 Sobic.007G066200 Sobic.003G245800 Sobic.001G518000 Sobic.004G092900 Sobic.004G001300 Sobic.008G186800 Sobic.008G185200 Sobic.006G131300 Sobic.010G152700 Sobic.004G353200
Sobic.001G520000 Sobic.003G292932 Sobic.009G102900 Sobic.003G181400 Sobic.007G017800 Sobic.004G099100 Sobic.002G379200 Sobic.008G109650 Sobic.001G422500 Sobic.008G142301 Sobic.010G113600 Sobic.007G158900 Sobic.010G274400 Sobic.007G114200 Sobic.009G034300 Sobic.007G122700 Sobic.004G166500 Sobic.006G105400 Sobic.010G231300 Sobic.006G174400 Sobic.007G072800 Sobic.001G254800 Sobic.002G044000 Sobic.005G025600 Sobic.002G371500
Sobic.005G002000 Sobic.004G262800 Sobic.001G267100 Sobic.004G348100 Sobic.008G146301 Sobic.002G273900 Sobic.005G187000 Sobic.007G151300 Sobic.009G253101 Sobic.002G258300 Sobic.006G155800 Sobic.010G240800 Sobic.001G092400 Sobic.005G101800 Sobic.009G211200 Sobic.001G268100 Sobic.010G106800 Sobic.004G153600 Sobic.004G011433 Sobic.002G219000 Sobic.001G141600 Sobic.006G279400 Sobic.004G107000 Sobic.005G206500 Sobic.003G412700
Sobic.003G142800 Sobic.006G006200 Sobic.001G255450 Sobic.002G333500 Sobic.005G091200 Sobic.008G001300 Sobic.002G409200 Sobic.001G231900 Sobic.004G218600 Sobic.010G044200 Sobic.010G250200 Sobic.004G060832 Sobic.003G352100 Sobic.010G112500 Sobic.009G087000 Sobic.004G085800 Sobic.001G453150 Sobic.001G230000 Sobic.004G253800 Sobic.007G224800 Sobic.007G036400 Sobic.002G123400 Sobic.007G100900 Sobic.002G091800 Sobic.010G267500
Sobic.008G111000 Sobic.003G208400 Sobic.002G129600 Sobic.004G043301 Sobic.005G219000 Sobic.001G137500 Sobic.002G424500 Sobic.001G232200 Sobic.002G177500 Sobic.005G006701 Sobic.007G025350 Sobic.003G282300 Sobic.009G060501 Sobic.006G256400 Sobic.009G015600 Sobic.004G092100 Sobic.004G291900 Sobic.009G068400 Sobic.008G179800 Sobic.005G199800 Sobic.003G039900 Sobic.007G097201 Sobic.005G035900 Sobic.001G274700 Sobic.007G201000
Sobic.010G112200 Sobic.001G438900 Sobic.001G114700 Sobic.006G084900 Sobic.010G105500 Sobic.001G343100 Sobic.001G026000 Sobic.008G161201 Sobic.001G301100 Sobic.001G114550 Sobic.007G216001 Sobic.009G260900 Sobic.006G075300 Sobic.002G069000 Sobic.003G310300 Sobic.008G149200 Sobic.001G065800 Sobic.005G110433 Sobic.010G153000 Sobic.007G023000 Sobic.006G277600 Sobic.008G094600 Sobic.002G311900 Sobic.002G000300 Sobic.007G110400
Sobic.003G396700 Sobic.004G115350 Sobic.009G194100 Sobic.005G151300 Sobic.007G054900 Sobic.010G236900 Sobic.001G239200 Sobic.005G137400 Sobic.004G161100 Sobic.002G421000 Sobic.006G080700 Sobic.003G146200 Sobic.002G363600 Sobic.009G001000 Sobic.005G217766 Sobic.009G216000 Sobic.005G148600 Sobic.007G025400 Sobic.001G350000 Sobic.006G237200 Sobic.002G026200 Sobic.008G158000 Sobic.002G106900 Sobic.002G261700 Sobic.001G137000
Sobic.004G356700 Sobic.001G217300 Sobic.004G029601 Sobic.005G005700 Sobic.003G160500 Sobic.005G177900 Sobic.003G134700 Sobic.010G196400 Sobic.004G348800 Sobic.009G020300 Sobic.001G242000 Sobic.005G034600 Sobic.001G280800 Sobic.009G038600 Sobic.004G098200 Sobic.001G368900 Sobic.003G228000 Sobic.003G061800 Sobic.003G142300 Sobic.001G249266 Sobic.005G048900 Sobic.005G219100 Sobic.008G107900 Sobic.010G024400 Sobic.006G162000
Sobic.003G203600 Sobic.009G179000 Sobic.010G138700 Sobic.001G148500 Sobic.003G205900 Sobic.010G225201 Sobic.001G075201 Sobic.001G296900 Sobic.010G273800 Sobic.004G105500 Sobic.008G067500 Sobic.005G035850 Sobic.003G119000 Sobic.003G233400 Sobic.001G039700 Sobic.006G057733 Sobic.009G012700 Sobic.007G018500 Sobic.005G153400 Sobic.010G178000 Sobic.004G332100 Sobic.004G029200 Sobic.001G270800 Sobic.008G009450 Sobic.007G132900
Sobic.002G010100 Sobic.001G306600 Sobic.009G219400 Sobic.001G261416 Sobic.001G315100 Sobic.001G472050 Sobic.010G014400 Sobic.001G495200 Sobic.002G334800 Sobic.007G011000 Sobic.004G097200 Sobic.004G186500 Sobic.010G020300 Sobic.003G204400 Sobic.003G346800 Sobic.001G393700 Sobic.004G091900 Sobic.010G069800 Sobic.009G211500 Sobic.005G221300 Sobic.006G211100 Sobic.002G118900 Sobic.005G229166 Sobic.003G408300 Sobic.006G142100
Sobic.001G357000 Sobic.007G020600 Sobic.009G098100 Sobic.003G072200 Sobic.001G063200 Sobic.003G407700 Sobic.002G114700 Sobic.008G048600 Sobic.002G014500 Sobic.008G182800 Sobic.007G041500 Sobic.001G306900 Sobic.005G059800 Sobic.002G036150 Sobic.006G250200 Sobic.006G174300 Sobic.009G015166 Sobic.006G054700 Sobic.004G012300 Sobic.009G252100 Sobic.009G247900 Sobic.003G184100 Sobic.008G153600 Sobic.002G234900 Sobic.006G201700
Sobic.010G150800 Sobic.010G004200 Sobic.006G078500 Sobic.003G095400 Sobic.004G020900 Sobic.006G015100 Sobic.004G180600 Sobic.006G017600 Sobic.001G227500 Sobic.002G153500 Sobic.007G077300 Sobic.005G156600 Sobic.003G417500 Sobic.003G204100 Sobic.006G238400 Sobic.001G511900 Sobic.001G454850 Sobic.005G035700 Sobic.010G007600 Sobic.009G046200 Sobic.002G108500 Sobic.007G092900 Sobic.010G016850 Sobic.006G087100 Sobic.004G222500
Sobic.002G249700 Sobic.003G433400 Sobic.009G151200 Sobic.004G005700 Sobic.009G137800 Sobic.005G064500 Sobic.006G265500 Sobic.009G189900 Sobic.004G225000 Sobic.005G067700 Sobic.005G095700 Sobic.004G046900 Sobic.007G066050 Sobic.007G069300 Sobic.004G146800 Sobic.010G154400 Sobic.002G289250 Sobic.003G010033 Sobic.007G077532 Sobic.002G171200 Sobic.001G363400 Sobic.004G086600 Sobic.004G057100 Sobic.001G093600 Sobic.008G081600
Sobic.004G101100 Sobic.010G028800 Sobic.001G213400 Sobic.002G322400 Sobic.002G193800 Sobic.003G076400 Sobic.003G166875 Sobic.009G204800 Sobic.007G189100 Sobic.002G161100 Sobic.009G205800 Sobic.K003400 Sobic.002G205800 Sobic.007G106300 Sobic.003G146300 Sobic.007G047300 Sobic.001G279900 Sobic.006G136000 Sobic.008G112600 Sobic.008G079766 Sobic.001G495180 Sobic.004G304550 Sobic.001G169600 Sobic.008G022200 Sobic.002G084500
Sobic.008G107200 Sobic.005G040301 Sobic.001G131001 Sobic.005G209800 Sobic.001G406600 Sobic.003G088100 Sobic.002G121300 Sobic.004G278100 Sobic.007G187300 Sobic.005G178550 Sobic.003G020200 Sobic.004G178600 Sobic.004G133750 Sobic.003G118900 Sobic.002G145300 Sobic.005G056201 Sobic.008G119800 Sobic.005G130550 Sobic.005G140300 Sobic.003G441800 Sobic.001G539016 Sobic.002G053201 Sobic.005G108500 Sobic.002G349800 Sobic.005G057201
Sobic.001G065200 Sobic.002G402366 Sobic.009G068600 Sobic.008G081300 Sobic.005G167200 Sobic.004G109100 Sobic.006G179700 Sobic.004G203400 Sobic.002G239000 Sobic.001G014400 Sobic.008G068450 Sobic.010G052200 Sobic.010G016800 Sobic.005G034200 Sobic.001G111000 Sobic.001G292900 Sobic.008G055432 Sobic.005G002500 Sobic.010G018600 Sobic.001G183900 Sobic.010G276900 Sobic.009G049800 Sobic.001G302400 Sobic.009G211800 Sobic.003G434000
Sobic.004G011800 Sobic.003G371750 Sobic.010G096500 Sobic.009G040500 Sobic.003G409100 Sobic.004G012900 Sobic.005G068300 Sobic.007G150500 Sobic.010G024100 Sobic.007G028600 Sobic.002G409900 Sobic.001G260850 Sobic.002G223300 Sobic.005G192350 Sobic.010G199700 Sobic.001G236800 Sobic.009G197400 Sobic.006G226601 Sobic.007G046500 Sobic.001G517500 Sobic.004G241800 Sobic.001G400900 Sobic.003G041200 Sobic.010G279200 Sobic.002G386200
Sobic.002G266250 Sobic.004G185300 Sobic.001G097600 Sobic.002G292000 Sobic.008G002000 Sobic.002G378500 Sobic.001G342500 Sobic.010G211900 Sobic.001G095366 Sobic.002G039600 Sobic.003G104000 Sobic.002G082300 Sobic.001G359000 Sobic.007G146600 Sobic.001G284700 Sobic.009G102800 Sobic.008G181100 Sobic.008G123400 Sobic.007G006350 Sobic.001G366800 Sobic.002G181000 Sobic.005G215000 Sobic.002G264200 Sobic.005G078400 Sobic.002G330600
Sobic.010G097200 Sobic.006G123500 Sobic.008G138600 Sobic.007G100600 Sobic.009G251300 Sobic.005G226700 Sobic.001G045100 Sobic.002G065500 Sobic.005G093600 Sobic.002G333600 Sobic.001G194300 Sobic.007G069200 Sobic.002G188400 Sobic.005G046400 Sobic.002G246600 Sobic.003G076100 Sobic.010G117700 Sobic.009G253800 Sobic.010G077650 Sobic.009G197000 Sobic.003G416000 Sobic.009G259700 Sobic.001G542150 Sobic.006G020000 Sobic.006G056400
Sobic.001G203100 Sobic.004G193300 Sobic.008G146700 Sobic.008G006800 Sobic.005G063100 Sobic.003G195800 Sobic.003G020100 Sobic.003G253700 Sobic.007G020300 Sobic.004G071500 Sobic.010G232800 Sobic.003G128700 Sobic.007G017000 Sobic.001G517100 Sobic.002G218800 Sobic.006G053100 Sobic.001G345700 Sobic.003G150800 Sobic.001G290100 Sobic.001G274900 Sobic.001G406500 Sobic.004G130100 Sobic.001G503500 Sobic.002G151200 Sobic.008G129400
Sobic.003G078501 Sobic.001G440100 Sobic.005G058400 Sobic.002G064650 Sobic.002G033000 Sobic.004G114600 Sobic.004G006700 Sobic.002G303300 Sobic.002G321400 Sobic.001G273000 Sobic.002G238900 Sobic.007G122866 Sobic.009G013100 Sobic.003G075800 Sobic.008G170250 Sobic.009G065900 Sobic.003G201750 Sobic.010G160400 Sobic.005G114600 Sobic.001G137600 Sobic.009G027000 Sobic.007G046800 Sobic.002G117000 Sobic.007G118000 Sobic.004G252850
Sobic.001G029300 Sobic.009G155600 Sobic.005G032000 Sobic.002G355700 Sobic.001G386100 Sobic.001G131600 Sobic.007G063300 Sobic.005G180500 Sobic.008G139000 Sobic.003G160800 Sobic.003G176600 Sobic.007G004850 Sobic.002G277500 Sobic.010G071100 Sobic.006G146000 Sobic.010G018000 Sobic.005G018700 Sobic.002G006100 Sobic.006G158500 Sobic.003G076800 Sobic.003G375500 Sobic.005G027200 Sobic.009G104000 Sobic.003G444000 Sobic.007G126400
Sobic.007G010200 Sobic.005G050300 Sobic.006G173700 Sobic.001G470700 Sobic.003G185400 Sobic.002G193500 Sobic.005G065800 Sobic.001G252401 Sobic.008G034400 Sobic.006G280400 Sobic.007G158800 Sobic.010G268500 Sobic.003G393900 Sobic.002G234800 Sobic.002G176200 Sobic.006G045800 Sobic.008G112550 Sobic.003G101500 Sobic.009G153200 Sobic.006G127400 Sobic.002G178000 Sobic.004G140850 Sobic.009G189100 Sobic.001G239700 Sobic.003G003800
Sobic.004G067500 Sobic.005G172200 Sobic.010G017600 Sobic.009G065200 Sobic.004G293500 Sobic.010G240600 Sobic.006G166200 Sobic.001G133532 Sobic.002G430500 Sobic.008G053600 Sobic.001G402050 Sobic.010G197632 Sobic.009G122800 Sobic.003G155700 Sobic.003G265800 Sobic.005G102700 Sobic.006G215900 Sobic.001G004000 Sobic.003G385300 Sobic.007G201100 Sobic.004G144400 Sobic.007G195400 Sobic.002G313100 Sobic.001G501100 Sobic.004G133800
Sobic.009G101400 Sobic.005G180150 Sobic.001G067700 Sobic.009G229500 Sobic.003G265500 Sobic.003G000400 Sobic.001G250800 Sobic.010G275700 Sobic.008G163200 Sobic.003G381700 Sobic.009G181000 Sobic.007G043800 Sobic.002G046100 Sobic.008G159250 Sobic.002G242900 Sobic.003G284100 Sobic.004G088501 Sobic.001G139700 Sobic.001G518200 Sobic.001G266300 Sobic.003G033400 Sobic.006G098100 Sobic.008G164375 Sobic.005G231800 Sobic.009G057800
Sobic.007G096200 Sobic.007G023500 Sobic.007G039814 Sobic.005G138000 Sobic.008G132900 Sobic.007G039900 Sobic.001G373000 Sobic.004G105001 Sobic.006G081500 Sobic.001G047600 Sobic.008G158732 Sobic.001G394466 Sobic.007G157000 Sobic.007G118700 Sobic.006G271000 Sobic.008G129800 Sobic.002G058700 Sobic.007G223300 Sobic.003G088600 Sobic.001G163800 Sobic.003G444500 Sobic.004G332800 Sobic.006G008000 Sobic.005G202200 Sobic.009G034600
Sobic.002G042400 Sobic.001G178500 Sobic.003G405800 Sobic.005G221100 Sobic.005G048400 Sobic.010G239700 Sobic.002G407100 Sobic.003G107900 Sobic.002G255200 Sobic.003G134600 Sobic.006G193200 Sobic.002G409300 Sobic.004G166400 Sobic.004G180800 Sobic.003G123950 Sobic.004G110400 Sobic.003G342500 Sobic.004G046600 Sobic.007G030000 Sobic.002G135400 Sobic.004G213800 Sobic.010G094000 Sobic.002G201100 Sobic.006G047700 Sobic.003G118600
Sobic.008G127933 Sobic.009G207700 Sobic.002G329500 Sobic.010G205800 Sobic.009G214900 Sobic.007G223701 Sobic.004G144300 Sobic.008G034500 Sobic.004G182500 Sobic.003G206100 Sobic.003G292000 Sobic.006G007900 Sobic.004G337975 Sobic.002G376800 Sobic.006G278200 Sobic.009G177700 Sobic.002G217300 Sobic.001G166600 Sobic.002G007800 Sobic.004G094700 Sobic.005G169100 Sobic.001G021400 Sobic.010G208750 Sobic.003G190500 Sobic.004G118700
Sobic.006G174500 Sobic.008G138700 Sobic.007G039300 Sobic.004G089901 Sobic.010G065001 Sobic.005G101700 Sobic.003G013400 Sobic.001G383900 Sobic.002G028100 Sobic.009G072033 Sobic.002G045100 Sobic.007G138501 Sobic.009G067551 Sobic.004G099750 Sobic.002G272500 Sobic.007G003800 Sobic.007G076800 Sobic.007G129201 Sobic.004G013800 Sobic.001G460600 Sobic.001G332050 Sobic.005G212700 Sobic.005G171700 Sobic.009G143600 Sobic.005G072200
Sobic.003G392600 Sobic.001G488700 Sobic.001G152320 Sobic.009G054301 Sobic.001G344400 Sobic.002G372200 Sobic.003G167000 Sobic.004G175500 Sobic.002G178601 Sobic.008G129700 Sobic.004G265800 Sobic.009G070100 Sobic.008G110151 Sobic.003G019700 Sobic.006G034275 Sobic.009G009300 Sobic.K015800 Sobic.010G209400 Sobic.010G204700 Sobic.005G140001 Sobic.009G203733 Sobic.003G094200 Sobic.001G319900 Sobic.010G017800 Sobic.001G079100
Sobic.001G261400 Sobic.002G309800 Sobic.005G013050 Sobic.010G113500 Sobic.005G065300 Sobic.004G314300 Sobic.002G089700 Sobic.002G113300 Sobic.005G089000 Sobic.009G062900 Sobic.009G236500 Sobic.005G005100 Sobic.008G049200 Sobic.010G248150 Sobic.002G421400 Sobic.004G090700 Sobic.008G011200 Sobic.003G218400 Sobic.003G015000 Sobic.005G228650 Sobic.002G370500 Sobic.005G084100 Sobic.002G049400 Sobic.010G247300 Sobic.004G115950
Sobic.001G403600 Sobic.003G064901 Sobic.010G210600 Sobic.010G099800 Sobic.001G020350 Sobic.009G166700 Sobic.005G055700 Sobic.002G159500 Sobic.010G130300 Sobic.010G227600 Sobic.002G262900 Sobic.001G319300 Sobic.005G035950 Sobic.002G401800 Sobic.001G414900 Sobic.004G295800 Sobic.009G085100 Sobic.010G091000 Sobic.001G237600 Sobic.006G102400 Sobic.006G024400 Sobic.010G065500 Sobic.002G368800 Sobic.002G355000 Sobic.009G206400
Sobic.004G357400 Sobic.003G137300 Sobic.001G472600 Sobic.002G387900 Sobic.001G512666 Sobic.004G162800 Sobic.004G040300 Sobic.008G066900 Sobic.001G349100 Sobic.003G009650 Sobic.004G325200 Sobic.003G224000 Sobic.010G180550 Sobic.009G070500 Sobic.004G206200 Sobic.001G464000 Sobic.004G247700 Sobic.009G122375 Sobic.009G067501 Sobic.004G090100 Sobic.004G216100 Sobic.006G223601 Sobic.001G348000 Sobic.008G103200 Sobic.009G229400
Sobic.008G076401 Sobic.008G120132 Sobic.009G171200 Sobic.005G205800 Sobic.010G087100 Sobic.003G132700 Sobic.003G441500 Sobic.007G199901 Sobic.009G236200 Sobic.006G158332 Sobic.003G273100 Sobic.009G163100 Sobic.001G069800 Sobic.003G270900 Sobic.006G009700 Sobic.006G020700 Sobic.007G101600 Sobic.004G136300 Sobic.005G121800 Sobic.004G102100 Sobic.003G408600 Sobic.010G081950 Sobic.002G016200 Sobic.001G175800 Sobic.009G084900
Sobic.004G191901 Sobic.009G069500 Sobic.009G022600
